Pathway: Lysine biosynthesis - Campylobacter avium
KEGG pathway cavi00300
Organism: Campylobacter avium (Prokaryotes > Bacteria > Campylobacterota > Campylobacter)
Projected from a reference pathway through KEGG orthologs, so not all of it need apply to this organism.
Class: Metabolism > Amino acid metabolism

## Lysine biosynthesis, succinyl-DAP pathway, aspartate => lysine (module M00016, complete in this genome)
1. L-Aspartate => 4-Phospho-L-aspartate. ATP + L-Aspartate <=> ADP + 4-Phospho-L-aspartate (R00480, EC 2.7.2.4). Catalysed by aspartate kinase: lysC (CAV_0722).
2. 4-Phospho-L-aspartate => L-Aspartate 4-semialdehyde. L-Aspartate 4-semialdehyde + Orthophosphate + NADP+ <=> 4-Phospho-L-aspartate + NADPH + H+ (R02291, EC 1.2.1.11). Catalysed by aspartate-semialdehyde dehydrogenase: asd (CAV_0402).
3. L-Aspartate 4-semialdehyde => (2S,4S)-4-Hydroxy-2,3,4,5-tetrahydrodipicolinate. L-Aspartate 4-semialdehyde + Pyruvate <=> (2S,4S)-4-Hydroxy-2,3,4,5-tetrahydrodipicolinate + H2O (R10147, EC 4.3.3.7). Catalysed by 4-hydroxy-tetrahydrodipicolinate synthase: dapA (CAV_0648).
4. (2S,4S)-4-Hydroxy-2,3,4,5-tetrahydrodipicolinate => 2,3,4,5-Tetrahydrodipicolinate. 2,3,4,5-Tetrahydrodipicolinate + NAD+ + H2O <=> (2S,4S)-4-Hydroxy-2,3,4,5-tetrahydrodipicolinate + NADH + H+ (R04198, EC 1.17.1.8). Catalysed by 4-hydroxy-tetrahydrodipicolinate reductase: dapB (CAV_1565). Alternatively: 2,3,4,5-Tetrahydrodipicolinate + NADP+ + H2O <=> (2S,4S)-4-Hydroxy-2,3,4,5-tetrahydrodipicolinate + NADPH + H+ (R04199, EC 1.17.1.8). Catalysed by 4-hydroxy-tetrahydrodipicolinate reductase: dapB.
5. 2,3,4,5-Tetrahydrodipicolinate => N-Succinyl-2-L-amino-6-oxoheptanedioate. Succinyl-CoA + 2,3,4,5-Tetrahydrodipicolinate + H2O <=> CoA + N-Succinyl-2-L-amino-6-oxoheptanedioate (R04365, EC 2.3.1.117). Catalysed by 2,3,4,5-tetrahydropyridine-2,6-dicarboxylate N-succinyltransferase: dapD (CAV_0234).
6. N-Succinyl-2-L-amino-6-oxoheptanedioate <=> N-Succinyl-LL-2,6-diaminoheptanedioate. N-Succinyl-LL-2,6-diaminoheptanedioate + 2-Oxoglutarate <=> N-Succinyl-2-L-amino-6-oxoheptanedioate + L-Glutamate (R04475, EC 2.6.1.17). Catalysed by acetylornithine/N-succinyldiaminopimelate aminotransferase: argD (CAV_1646).
7. N-Succinyl-LL-2,6-diaminoheptanedioate => LL-2,6-Diaminoheptanedioate. N-Succinyl-LL-2,6-diaminoheptanedioate + H2O <=> Succinate + LL-2,6-Diaminoheptanedioate (R02734, EC 3.5.1.18). Catalysed by succinyl-diaminopimelate desuccinylase: dapE (CAV_1314).
8. LL-2,6-Diaminoheptanedioate <=> meso-2,6-Diaminoheptanedioate (R02735, EC 5.1.1.7). Catalysed by diaminopimelate epimerase: dapF (CAV_1734).
9. meso-2,6-Diaminoheptanedioate => L-Lysine. meso-2,6-Diaminoheptanedioate <=> L-Lysine + CO2 (R00451, EC 4.1.1.20). Catalysed by diaminopimelate decarboxylase: lysA (CAV_0125).

## Further reactions
meso-2,6-Diaminoheptanedioate => UDP-N-acetylmuramoyl-L-alanyl-gamma-D-glutamyl-meso-2,6-diaminopimelate. ATP + UDP-N-acetylmuramoyl-L-alanyl-D-glutamate + meso-2,6-Diaminoheptanedioate <=> ADP + Orthophosphate + UDP-N-acetylmuramoyl-L-alanyl-gamma-D-glutamyl-meso-2,6-diaminopimelate (R02788, EC 6.3.2.13). Catalysed by UDP-N-acetylmuramoyl-L-alanyl-D-glutamate--2,6-diaminopimelate ligase: murE (CAV_0228).
UDP-N-acetylmuramoyl-L-alanyl-gamma-D-glutamyl-meso-2,6-diaminopimelate => UDP-N-acetylmuramoyl-L-alanyl-D-glutamyl-6-carboxy-L-lysyl-D-alanyl-D-alanine. ATP + UDP-N-acetylmuramoyl-L-alanyl-gamma-D-glutamyl-meso-2,6-diaminopimelate + D-Alanyl-D-alanine <=> ADP + Orthophosphate + UDP-N-acetylmuramoyl-L-alanyl-D-glutamyl-6-carboxy-L-lysyl-D-alanyl-D-alanine (R04617, EC 6.3.2.10). Catalysed by UDP-N-acetylmuramoyl-tripeptide--D-alanyl-D-alanine ligase: murF (CAV_0946).
L-Homoserine <=> L-Aspartate 4-semialdehyde. L-Homoserine + NAD+ <=> L-Aspartate 4-semialdehyde + NADH + H+ (R01773, EC 1.1.1.3). Catalysed by homoserine dehydrogenase: hom (CAV_1552).
L-Homoserine <=> L-Aspartate 4-semialdehyde. L-Homoserine + NADP+ <=> L-Aspartate 4-semialdehyde + NADPH + H+ (R01775, EC 1.1.1.3). Catalysed by homoserine dehydrogenase: hom.

## Modules complete in this genome
Lysine biosynthesis, succinyl-DAP pathway, aspartate => lysine (M00016)
